Purine metabolism in Paraburkholderia sartisoli LMG 24000
Subsystem of EMBL GEMs Paraburkholderia sartisoli LMG 24000, a genome-scale metabolic model of Paraburkholderia sartisoli LMG 24000. It holds 4 reactions and 2 genes.
The model file names no subsystems; reactions are grouped by the subsystem or pathway that their identifiers have in BiGG, VMH, KEGG or MetaCyc, so a group may be only a fragment of its pathway.

- Allantoin [extracellular space] + H+ [extracellular space] ⇌ Allantoin [cytosol] + H+ [cytosol]. Allantoin transport in via proton symport, encoded by WP_090532253.1.
- ATP + Deoxyadenosine → ADP + DAMP + H+ in the cytosol. Deoxyadenosine kinase (EC 2.7.1.76), no gene assigned.
- ATP + Deoxyguanosine → ADP + DGMP + H+ in the cytosol. Deoxyguanosine kinase (EC 2.7.1.113, 2.7.1.145, 2.7.1.74), encoded by WP_090532503.1.
- Guanosine + H2O → Guanine + D-Ribose in the cytosol. Gnnuc (EC 3.2.2.8), no gene assigned.

Genes: WP_090532253.1, WP_090532503.1